Organism: Synechococcus sp. PCC 11901
Source: CyanoCyc_PCC11901 (gene list; steps from MetaCyc) (computationally predicted pathway/genome database)

Steps:
1. D-ribulose 5-phosphate <=> D-xylulose 5-phosphate (EC 5.1.3.1)
2. D-ribulose 5-phosphate <=> D-ribose 5-phosphate (EC 5.3.1.6)
3. D-ribose 5-phosphate + D-xylulose 5-phosphate <=> D-sedoheptulose 7-phosphate + D-glyceraldehyde 3-phosphate (EC 2.2.1.1)
   follows step 1
4. D-sedoheptulose 7-phosphate + D-glyceraldehyde 3-phosphate <=> β-D-fructofuranose 6-phosphate + D-erythrose 4-phosphate (EC 2.2.1.2)
5. D-erythrose 4-phosphate + D-xylulose 5-phosphate <=> β-D-fructofuranose 6-phosphate + D-glyceraldehyde 3-phosphate (EC 2.2.1.1)

Genes (5): FEK30_RS11515, FEK30_RS02435, FEK30_RS09250, FEK30_RS05675, FEK30_RS10520

The pathway described above is: pentose phosphate pathway (non-oxidative branch) I

Identifier: NONOXIPENT-PWY
Pathway class: Pentose Phosphate Pathways
Part of: pentose phosphate pathway
Linked pathways: D-ribulose 5-phosphate -> pentose phosphate pathway (oxidative branch) I
Expected taxonomic range: Eukaryota; Bacteria
Key reactions: transaldolase
References: PMID 3539385

Summary (from the reference record of this pathway):
General Background

The pentose phosphate pathway is an alternative way of oxidizing glucose, and in this pathway the oxidation is coupled to NADPH synthesis. As a result, the pentose phosphate pathway is a major source of reducing equivalents for biosynthesis reactions. The pentose phosphate pathway is also important for the conversion of hexoses to pentoses [Zubay83].

About This Pathway

The pentose phosphate pathway is one of the three essential pathways of central metabolism. It supplies three of Escherichia coli's 13 precursor metabolites (compounds needed for the biosyntheses): D-ribose 5-phosphate, D-sedoheptulose 7-phosphate, and D-erythrose 4-phosphate. Regardless of the carbon source upon which Escherichia coli is growing, some carbon must flow through the pentose phosphate pathway to meet the cell's requirements for these metabolites. In addition this pathway is an important source of NADPH, which is also needed for biosyntheses. The pathway begins with one intermediate of glycolysis, β-D-glucose 6-phosphate, and ends with the formation of two others, β-D-fructofuranose 6-phosphate and D-glyceraldehyde 3-phosphate.

For convenience, the pentose phosphate pathway is commonly divided into its preliminary oxidative portion, in which β-D-glucose 6-phosphate is oxidized to D-ribulose 5-phosphate, and its subsequent non-oxidative portion in which through a series of transaldolase and transketolase reactions, D-ribulose 5-phosphate is converted into β-D-fructofuranose 6-phosphate and D-glyceraldehyde 3-phosphate.
